# Ribosome - Rodentibacter abscessus
KEGG pathway rabs03010
Organism: Rodentibacter abscessus (Prokaryotes > Bacteria > other Gammaproteobacteria > Rodentibacter)
Projected from a reference pathway through KEGG orthologs, so not all of it need apply to this organism.
Only part of this genome's gene assignments is listed here.
Class: Genetic Information Processing > Translation

## Genes
rplA (THUN1654_12820): large subunit ribosomal protein L1 [K02863]
rplJ (THUN1654_14700): large subunit ribosomal protein L10 [K02864]
rplK (THUN1654_12830): large subunit ribosomal protein L11 [K02867]
rplN (THUN1654_13380): large subunit ribosomal protein L14 [K02874]
rplO (THUN1654_13290): large subunit ribosomal protein L15 [K02876]
rplP (THUN1654_19280): large subunit ribosomal protein L16 [K02878]
rplQ (THUN1654_13230): large subunit ribosomal protein L17 [K02879]
rplR (THUN1654_13320): large subunit ribosomal protein L18 [K02881]
rplT (THUN1654_05250): large subunit ribosomal protein L20 [K02887]
rplU (THUN1654_17330): large subunit ribosomal protein L21 [K02888]
rplV (THUN1654_19260): large subunit ribosomal protein L22 [K02890]
rplW (THUN1654_19230): large subunit ribosomal protein L23 [K02892]
rplX (THUN1654_13370): large subunit ribosomal protein L24 [K02895]
rplY (THUN1654_07590): large subunit ribosomal protein L25 [K02897]
rpmA (THUN1654_17340): large subunit ribosomal protein L27 [K02899]
rpmB (THUN1654_12140): large subunit ribosomal protein L28 [K02902]
rpmC (THUN1654_19290): large subunit ribosomal protein L29 [K02904]
rplC (THUN1654_19210): large subunit ribosomal protein L3 [K02906]
rpmD (THUN1654_13300): large subunit ribosomal protein L30 [K02907]
rpmE (THUN1654_19960): large subunit ribosomal protein L31 [K02909]
rpmF (THUN1654_12600): large subunit ribosomal protein L32 [K02911]
rpmG (THUN1654_12150): large subunit ribosomal protein L33 [K02913]
rpmH (THUN1654_09680): large subunit ribosomal protein L34 [K02914]
rpmI (THUN1654_05240): large subunit ribosomal protein L35 [K02916]
rplE (THUN1654_13360): large subunit ribosomal protein L5 [K02931]
rplL (THUN1654_14690): large subunit ribosomal protein L7/L12 [K02935]
rplI (THUN1654_11770): large subunit ribosomal protein L9 [K02939]
rpsA (THUN1654_03420): small subunit ribosomal protein S1 [K02945]
rpsK (THUN1654_13260): small subunit ribosomal protein S11 [K02948]
rpsL (THUN1654_16420): small subunit ribosomal protein S12 [K02950]
rpsM (THUN1654_13270): small subunit ribosomal protein S13 [K02952]
rpsN (THUN1654_13350): small subunit ribosomal protein S14 [K02954]
rpsO (THUN1654_04790): small subunit ribosomal protein S15 [K02956]
rpsP (THUN1654_18590): small subunit ribosomal protein S16 [K02959]
rpsQ (THUN1654_19300): small subunit ribosomal protein S17 [K02961]
rpsR (THUN1654_11760): small subunit ribosomal protein S18 [K02963]
rpsS (THUN1654_19250): small subunit ribosomal protein S19 [K02965]
rpsB (THUN1654_18120): small subunit ribosomal protein S2 [K02967]
rpsU (THUN1654_20010): small subunit ribosomal protein S21 [K02970]
rpsC (THUN1654_19270): small subunit ribosomal protein S3 [K02982]
rpsD (THUN1654_13250): small subunit ribosomal protein S4 [K02986]
rpsE (THUN1654_13310): small subunit ribosomal protein S5 [K02988]
rpsF (THUN1654_11740): small subunit ribosomal protein S6 [K02990]
rpsG (THUN1654_16430): small subunit ribosomal protein S7 [K02992]
rpsH (THUN1654_13340): small subunit ribosomal protein S8 [K02994]
rpsI (THUN1654_07270): small subunit ribosomal protein S9 [K02996]
